Phosphatidylglycerol biosynthesis in Azoarcus indigens

Class: Phospholipid metabolism. Proteins placed by automatic annotation (unreviewed entries).

Sub-pathway: phosphatidylglycerol from CDP-diacylglycerol
Step 2 of 2: phosphatidylglycerophosphatase (EC 3.1.3.27). Genes: C7389_12013 (A0A4R6DQR7)
  a 1,2-diacyl-sn-glycero-3-phospho-(1'-sn-glycero-3'-phosphate) + H2O = a 1,2-diacyl-sn-glycero-3-phospho-(1'-sn-glycerol) + phosphate [RHEA:33751]
